Cysteine biosynthesis in Candidatus Purcelliella pentastirinorum OLIH

Genome GCF_003391335.1 (Gammaproteobacteria); 7 of 8 orthologous groups present.

- CysN, Sulfate adenylyltransferase large subunit (COG2895; EC 2.7.7.4): C9I82_RS00300 (WP_115955876.1, 467 aa)
  sulfate + ATP + H(+) = adenosine 5'-phosphosulfate + diphosphate
- CysC, Adenylylsulfate kinase (COG0529; EC 2.7.1.25): C9I82_RS00295 (WP_115955875.1, 204 aa)
  adenosine 5'-phosphosulfate + ATP = 3'-phosphoadenylyl sulfate + ADP + H(+)
- CysH, Phosphoadenylyl sulfate (PAPS) reductase (COG0175; EC 1.8.4.8): C9I82_RS00305 (WP_115955877.1, 301 aa), C9I82_RS00315 (WP_115955879.1, 243 aa)
  [thioredoxin]-disulfide + sulfite + adenosine 3',5'-bisphosphate + 2 H(+) = [thioredoxin]-dithiol + 3'-phosphoadenylyl sulfate
- CysJ, Sulfite reductase alpha subunit (flavoprotein) (COG0369; EC 1.8.1.2): C9I82_RS00325 (WP_115955881.1, 598 aa)
  hydrogen sulfide + 3 NADP(+) + 3 H2O = sulfite + 3 NADPH + 4 H(+)
- CysI, Sulfite reductase beta subunit (hemoprotein) (COG0155; EC 1.8.1.2): C9I82_RS00320 (WP_115955880.1, 569 aa)
  hydrogen sulfide + 3 NADP(+) + 3 H2O = sulfite + 3 NADPH + 4 H(+)
- CysE, Serine acetyltransferase (COG1045; EC 2.3.1.30): C9I82_RS01820 (WP_115956143.1, 252 aa)
  L-serine + acetyl-CoA = O-acetyl-L-serine + CoA
- CysK, Cysteine synthase (COG0031; EC 2.5.1.47): C9I82_RS00895 (WP_115955980.1, 316 aa)
  O-acetyl-L-serine + hydrogen sulfide = L-cysteine + acetate
Not found in this genome: MET3 (COG2046)
